Carbon fixation in photosynthetic organisms in Candidatus Methanomethylophilus alvus / Methanoculleus sp. CAG:1088 (metagenomic species pangenome msp_1018)
Subsystem of Gut microbiome atlas model msp_1018, a genome-scale metabolic model of Candidatus Methanomethylophilus alvus / Methanoculleus sp. CAG:1088 (metagenomic species pangenome msp_1018). It holds 3 reactions.
The model file names no subsystems; reactions are grouped by the subsystem or pathway that their identifiers have in BiGG, VMH, KEGG or MetaCyc, so a group may be only a fragment of its pathway.

1. D-Ribulose 1,5-bisphosphate carboxy-lyase (dimerizing) (rxn00018), EC 4.1.1.39
   H2O + CO2 + D-Ribulose 1,5-bisphosphate -> 2 H+ + 2 3-Phosphoglycerate  (cytosol)

2. D-Fructose 6-phosphate:D-glyceraldehyde-3-phosphate glycolaldehyde (rxn00785), EC 2.2.1.1
   D-fructose-6-phosphate + Glyceraldehyde3-phosphate <-> D-Xylulose5-phosphate + D-Erythrose4-phosphate  (cytosol)

3. Sedoheptulose 1,7-bisphosphate D-glyceraldehyde-3-phosphate-lyase (rxn01334), EC 4.1.2.13
   Sedoheptulose 1,7-bisphosphate <-> Glycerone-phosphate + D-Erythrose4-phosphate  (cytosol)